# Biosynthesis of siderophore group nonribosomal peptides - Rhizobium lusitanum
KEGG pathway rls01053
Organism: Rhizobium lusitanum (Prokaryotes > Bacteria > Alphaproteobacteria > Rhizobium)
The steps and any description are KEGG's general ones. This genome's genes are matched to them by orthology.
Class: Metabolism > Metabolism of terpenoids and polyketides

## Reactions
Chorismate <=> Isochorismate (R01717, EC 5.4.4.2). Catalysed by isochorismate synthase: HB780_12880.
(2S,3S)-2,3-Dihydro-2,3-dihydroxybenzoate => 2,3-Dihydroxybenzoate. (2S,3S)-2,3-Dihydro-2,3-dihydroxybenzoate + NAD+ <=> 2,3-Dihydroxybenzoate + NADH + H+ (R01505, EC 1.3.1.28). Catalysed by 2,3-dihydro-2,3-dihydroxybenzoate dehydrogenase: HB780_12855.
2,3-Dihydroxybenzoate => Enterochelin. 6 ATP + 3 2,3-Dihydroxybenzoate + 3 L-Serine <=> Enterochelin + 6 AMP + 6 Diphosphate (R07644, EC 6.3.2.14). Catalysed by enterobactin synthetase component D / holo-[acyl-carrier protein] synthase: HB780_13615; 2,3-dihydroxybenzoate---[aryl-carrier protein] ligase: HB780_12875; L-serine---[L-seryl-carrier protein] ligase: HB780_12860.

## Other genes on the map
/: holo-[acyl-carrier protein] synthase [EC:6.3.2.14 2.7.8.7]
